Organism: Zea mays Ms71
Source: MaizeGDB_E2P2_Ms71 E2P2 pathway table (computationally predicted pathway/genome database)

Steps:
1. L-arginine + H+ => agmatine + CO2 (EC 4.1.1.19; location: periplasm (sensu Gram-negative Bacteria), cytosol)
   enzyme: arginine decarboxylase, encoded by Zm00035ab065710, Zm00035ab191100, Zm00035ab392300, Zm00035ab409770
2. H2O + agmatine => ammonium + N-carbamoylputrescine (EC 3.5.3.12)
   enzyme: agmatine deiminase, encoded by Zm00035ab257330, Zm00035ab441420
3. 2 H+ + N-carbamoylputrescine + H2O => putrescine + CO2 + ammonium (EC 3.5.1.53)
   enzyme: N-carbamoylputrescine amidase, encoded by Zm00035ab251630
4. H2O + L-arginine => urea + L-ornithine (EC 3.5.3.1)
   enzyme: arginase, encoded by Zm00035ab435200
5. L-ornithine + H+ => putrescine + CO2 (EC 4.1.1.17)
   enzyme: ornithine decarboxylase, encoded by Zm00035ab117080, Zm00035ab333000, Zm00035ab344850
6. S-adenosyl-L-methionine + H+ => S-adenosyl 3-(methylsulfanyl)propylamine + CO2 (EC 4.1.1.50)
   enzyme: adenosylmethionine decarboxylase, encoded by Zm00035ab080580, Zm00035ab117980, Zm00035ab117990, Zm00035ab190010, Zm00035ab326060, Zm00035ab326080, Zm00035ab442650
7. putrescine + S-adenosyl 3-(methylsulfanyl)propylamine => H+ + spermidine + S-methyl-5'-thioadenosine (EC 2.5.1.16)
   enzyme: spermidine synthase, encoded by Zm00035ab097500, Zm00035ab210930, Zm00035ab237750, Zm00035ab317170
8. spermidine + S-adenosyl 3-(methylsulfanyl)propylamine => H+ + spermine + S-methyl-5'-thioadenosine (EC 2.5.1.22)
   enzyme: spermine synthase, encoded by Zm00035ab210930, Zm00035ab237750, Zm00035ab397360

Genes (23): Zm00035ab065710, Zm00035ab191100, Zm00035ab392300, Zm00035ab409770, Zm00035ab257330, Zm00035ab441420, Zm00035ab251630, Zm00035ab435200, Zm00035ab117080, Zm00035ab333000, Zm00035ab344850, Zm00035ab080580, Zm00035ab117980, Zm00035ab117990, Zm00035ab190010, Zm00035ab326060, Zm00035ab326080, Zm00035ab442650, Zm00035ab097500, Zm00035ab210930, Zm00035ab237750, Zm00035ab317170, Zm00035ab397360

This is the pathway superpathway of polyamine biosynthesis II

Identifier: POLYAMINSYN3-PWY
Synonyms: polyamn
Pathway class: Amide, Amidine, Amine, and Polyamine Biosynthesis
Sub-pathways: spermidine biosynthesis I; putrescine biosynthesis III; putrescine biosynthesis II
Evidence in the reference record: computational

Summary (from the reference record of this pathway):
The polyamines (the most common of which are putrescine, spermidine, and spermine) are a group of positively charged organic polycations that are involved in many biological processes, including binding to nucleic acids, stabilizing membranes, and stimulating several enzymes [PMID 3157043, 4873311, 1409623, 2185470]. While it is clear that polyamines are essential for normal cell growth, we still do not fully understand their specific molecular functions in vivo [PMID 3157043]. putrescine and spermidine are found in all life forms, and spermine is found mostly in eukaryotes. In plants, the biosynthesis of polyamines proceeds through N-carbamoylputrescine. The enzyme involved in reaction from N-carbamoylputrescine to putrescine has recently been described [PMID 12435743].
